L-phenylalanine degradation in Runella aurantiaca

Class: Amino-acid degradation. Proteins placed by automatic annotation (unreviewed entries).

Other members. Genes: fahA (DVG78_27600, A0A369HYS4)
